Gibberellin biosynthesis III (early C-13 hydroxylation)

Organism: Hordeum vulgare
Source: Plant Reactome R-HVU-1119294; GO: gibberellin biosynthetic process (GO:0009686)

Inferred computationally, by protein orthology, from the curated rice pathway; names of forms and residue numbers follow that pathway's proteins.

Parent pathway: Hormone signaling, transport, and metabolism

Steps in order:

1. GA53+O2+alpha-ketoglutarate->GA44+CO2+succinate
GA53 + O2 + 2OG → GA44 + CO2 + SUCCA
Compartment: cytosol
Catalyst: LOC123442915, gibberellin 2-beta-dioxygenase activity (EC 1.14.11.13)
Where:
  GA53 = gibberellin A53
  2OG = 2-oxoglutarate(2-)
  GA44 = gibberellin A44
  SUCCA = succinate(2-)
Next: step 2

2. GA44+alpha-ketoglutarate+O2->GA19+succinate+CO2
GA44 + O2 + 2OG → GA19 + CO2 + SUCCA
Compartment: cytosol
Catalyst: LOC123442915, gibberellin 2-beta-dioxygenase activity (EC 1.14.11.13)
Where:
  GA19 = gibberellin A19
Next: step 4, step 3

3. GA19+O2+alpha-ketoglutarate->GA20+CO2+succinate
GA19 + O2 + 2OG → GA20 + CO2 + SUCCA
Compartment: cytosol
Where:
  GA20 = gibberellin A20

4. GA19+O2+alpha-ketoglutarate->GA17+succinate+CO2
GA19 + O2 + 2OG → GA17 + CO2 + SUCCA
Compartment: cytosol
Catalyst: LOC123442915, gibberellin 2-beta-dioxygenase activity (EC 1.14.11.13)
Where:
  GA17 = gibberellin A17

Genes (1): LOC123442915